MapMan bin: Protein modification > lipidation > glycophosphatidylinositol (GPI) anchor addition > GPI pre-assembly > mannosyltransferase-I complex
Species: Lotus japonicus
Database: MapMan bin assignment (PLAZA 5.0)
Identifier: 18.3.4.1.3
Parent bin: Protein modification > lipidation > glycophosphatidylinositol (GPI) anchor addition > GPI pre-assembly
Child terms with annotated genes: Protein modification > lipidation > glycophosphatidylinositol (GPI) anchor addition > GPI pre-assembly > mannosyltransferase-I complex > alpha-1,4-mannosyltransferase component PIG-M (1); Protein modification > lipidation > glycophosphatidylinositol (GPI) anchor addition > GPI pre-assembly > mannosyltransferase-I complex > stabilizing component PIG-X (1)

Protein modification > lipidation > glycophosphatidylinositol (GPI) anchor addition > GPI pre-assembly > mannosyltransferase-I complex > alpha-1,4-mannosyltransferase component PIG-M (1):
Lj3g0020284

Protein modification > lipidation > glycophosphatidylinositol (GPI) anchor addition > GPI pre-assembly > mannosyltransferase-I complex > stabilizing component PIG-X (1):
- Lj6g0028231
